EMBL GEMs Desulfitobacterium dehalogenans ATCC 51507: Energy Metabolism
Organism: Desulfitobacterium dehalogenans ATCC 51507
9 reactions and 12 genes.
The model file names no subsystems; reactions are grouped by the subsystem or pathway that their identifiers have in BiGG, VMH, KEGG or MetaCyc, so a group may be only a fragment of its pathway.

1. Quinon:iron(III) oxidoreductase (FERIRDe)
   2 Fe3+ [extracellular space] + Ubiquinol [cytosol] → 2 Fe2+ [extracellular space] + 2 H+ [extracellular space] + Ubiquinone [cytosol]

2. NADH dehydrogenase (NADHDH)
   3 H+ [cytosol] + NADH [cytosol] + Ubiquinone [cytosol] → NAD+ [cytosol] + 2 H+ [extracellular space] + Ubiquinol [cytosol]
   Genes: WP_014792558.1 or WP_014792559.1 or WP_014793233.1

3. Outer Membrane Cytochrome Periplasmic Cytochrome redox (electrons in) (OMCPPCI)
   Outer Membrane Cytochrome c type reduced 1(low potential) [extracellular space] + Periplasmic cytochromes c type oxidized [periplasm] → Outer Membrane Cytochrome c type oxidized (low potential) [extracellular space] + Periplasmic cytochromes c type - reduced [periplasm]

4. Hydrogenase (menaquinone8: 2 protons) (HYD2)
   2 H+ [cytosol] + H2 [cytosol] + Menaquinone 8 [cytosol] → Menaquinol 8 [cytosol] + 2 H+ [extracellular space]
   Genes: WP_014794599.1 and WP_014794600.1 and WP_014794601.1

5. Ferredoxin NADH linked hydrogenase (HYDFDN)
   3 H+ + NADH + Ferredoxin (reduced form 4:2) → 2 H2 + NAD+ + Ferredoxin (oxidized form 4:2)  (cytosol)
   Genes: WP_014792559.1 and WP_014793232.1 and WP_014793233.1

6. Ferredoxin NADPH linked hydrogenase (HYDFDN2r)
   2 H2 + NADP+ + Ferredoxin (oxidized form 4:2) ⇌ 3 H+ + NADPH + Ferredoxin (reduced form 4:2)  (cytosol)
   Genes: WP_014792559.1 and WP_014793232.1 and WP_014793233.1

7. NAD:FAD oxidoreductase (NADFADOR)
   FADH2 + 2 NAD+ + Ferredoxin (reduced form 4:2) ⇌ FAD + 2 NADH + Ferredoxin (oxidized form 4:2)  (cytosol)
   Genes: WP_014794065.1 and WP_014794066.1

8. Rubredoxin oxidoreductase (RDXR)
   NADH + 2 Rubredoxin oxidized → H+ + NAD+ + 2 Rubredoxin reduced  (cytosol)
   Genes: (WP_014793319.1 and WP_014793787.1) or (WP_014793319.1 and WP_014794361.1)

9. Rubredoxin oxygen reductase (ROO)
   4 H+ + O2 + 4 Rubredoxin reduced → 2 H2O + 4 Rubredoxin oxidized  (cytosol)